# Protein biosynthesis > ribosome biogenesis > large ribosomal subunit (LSU) > LSU proteome > component RPL34

Organism: Physcomitrium patens
Source: MapMan bin assignment (PLAZA 5.0)

Genes assigned to this bin (6):
LOC112277209, LOC112284362, LOC112284677, LOC112288306, LOC112288777, Pp3c2_34570

Identifier: 17.1.2.1.34
Parent bin: Protein biosynthesis > ribosome biogenesis > large ribosomal subunit (LSU) > LSU proteome
